A KEGG organism pathway
Organism: Candidatus Peribacter riflensis (Prokaryotes > Bacteria > Bacteria incertae sedis > Peribacter)
Projected from a reference pathway through KEGG orthologs, so not all of it need apply to this organism.

Genes:
PeribacterA2_0473: UDP-N-acetylglucosamine:undecaprenyl-P N-acetylglucosaminyl 1-P transferase [K02851; EC 2.7.8.33, 2.7.8.35]

This pathway is O-Antigen repeat unit biosynthesis - Candidatus Peribacter riflensis.
KEGG pathway prf00542
Class: Metabolism > Glycan biosynthesis and metabolism

O-antigen is a repetitive glycan polymer synthesized as the most variable part in the lipopolysaccharide (LPS) biosynthesis (map00541). Structural diversity of O-antigen repeat units results from genetic diversity as summarized here for completely sequenced Escherichia coli genomes, many of which are for pathogenic strains.
